A pathway in Pan troglodytes.

Steps of the pathway:
- Stress stimulates [Senescence] (PMID 31687975)
- [Senescence] stimulates MAPK11 (PMID 31687975)
- [Senescence] stimulates (ALOX5AP, LTC4S, LTA4H, ALOX15B, ALOX15, ALOX12) (PMID 31687975)
- Membrane phospholipids cleaves Arachidonic acid (catalysed by PLA2G4A {P}; PMID 31687975)
- Arachidonic acid -> Adrenic acid (PMID 33811820)
- Arachidonic acid => (5-HPETE, LTA4) (catalysed by ALOX5, (ALOX5AP, LTC4S, LTA4H, ALOX15B, ALOX15, ALOX12); PMID 31687975, 15616590)
- Arachidonic acid => (PGH2, PGG2) (catalysed by (PTGES, PTGDS, PTGS1, PTGS2); PMID 28803844, 33811820)
- Adrenic acid -> dihomo-15d-PGJ2 (PMID 33811820)
- dihomo-15d-PGJ2 stimulates (HRAS, KRAS, NRAS) (PMID 33811820)
- (HRAS, KRAS, NRAS) stimulates TP53 {?}
- (HRAS, KRAS, NRAS) stimulates [Senescence associated secretory phenotype] (PMID 33811820)
- TP53 {?} -> (PTGES, PTGDS, PTGS1, PTGS2) (PMID 33811820)
- (PTGES, PTGDS, PTGS1, PTGS2) stimulates dihomo-15d-PGJ2 (PMID 33811820)
- (PGH2, PGG2) => (PGI2, PGE2, TXA2, PGD2, PGF2a) (catalysed by (PTGDS, PTGES, PTGIS, TBXAS1, PRXL2B); PMID 28803844)
- PLA2G4A => PLA2G4A {P} (stimulated by MAPK11; PMID 31687975)
- LTA4 => LTB4 (PMID 32549377)
- LTA4 => LTC4 (PMID 32549377)
- LTA4 stimulates [Senescence associated secretory phenotype] (PMID 33324646)
- LTB4 stimulates ROS (PMID 15616590)
- LTB4 stimulates [Senescence associated secretory phenotype] (PMID 33324646)
- ROS stimulates TP53 {P} (PMID 30930090)
- TP53 {P} stimulates [Senescence] (PMID 29587204)
- TP53 {P} binds ALOX5 (PMID 30930090)
- TP53 {P} stimulates CDKN1A (PMID 29587204, 15616590)
- ALOX5 stimulates ROS (PMID 15616590)
- ALOX5 stimulates CDKN1A (PMID 20388082, 29587204)
- LTC4 stimulates [Senescence associated secretory phenotype] (PMID 33324646)
- LTC4 cleaves LTD4 (PMID 32549377)
- LTD4 binds CYSLTR1 (PMID 29587204)
- LTD4 stimulates [Senescence associated secretory phenotype] (PMID 33324646)
- LTD4 cleaves LTE4 (PMID 32549377)
- CYSLTR1 stimulates Ca²⁺ (PMID 29587204)
- CYSLTR1 -| SIRT1 (PMID 29587204)
- CYSLTR1 stimulates CDKN1A (PMID 29587204)
- Ca²⁺ stimulates ALOX5 (PMID 20388082)
- LTE4 stimulates [Senescence associated secretory phenotype] (PMID 33324646)
- TP53 => TP53 {P} (inhibited by SIRT1; stimulated by ALOX5; PMID 20388082, 15616590, 29587204)
- RB1 {P} => RB1 (stimulated by CDKN1A; PMID 15616590)
- RB1 stimulates [Senescence] (PMID 15616590)
- PGD2 -> 15d-PGJ2 (PMID 33811820)
- 15d-PGJ2 stimulates (HRAS, KRAS, NRAS) (PMID 33811820)
- 15d-PGJ2 -> (PTGES, PTGDS, PTGS1, PTGS2) (PMID 33811820)
- PGE2 stimulates (PTGER2, PTGER1, PTGER3, PTGER4) (PMID 28803844)
- PTGER2 stimulates GNAS (PMID 28803844)
- GNAS stimulates ADCY3 (PMID 28803844)
- ADCY3 stimulates cAMP (PMID 28803844)
- cAMP stimulates IGFBP5 (PMID 21191810)
- IGFBP5 stimulates TP53 {?} (PMID 21191810)
- PTGER4 stimulates GNAS (PMID 28803844)
- PTGER3 stimulates GNAI1 (PMID 28803844)
- GNAI1 -| ADCY3 (PMID 28803844)
- ADCY3 -| cAMP (PMID 28803844)
- PTGER1 stimulates GNAQ (PMID 28803844)
- GNAQ stimulates PLC (PMID 28803844)
- PLC stimulates Ca²⁺ (PMID 28803844)

Gene products (33): PTGES, ADCY3, PLA2G4A, GNAS, IGFBP5, PTGER2, PTGDS, PTGS1, MAPK11, PTGS2, PTGIS, TBXAS1, PRXL2B, PTGER1, PTGER3, PTGER4, GNAI1, GNAQ, ALOX5AP, ALOX5, LTC4S, LTA4H, ALOX15B, CDKN1A, TP53, RB1, ALOX15, SIRT1, ALOX12, CYSLTR1, HRAS, KRAS, NRAS

Small molecules: PGH2, dihomo-15d-PGJ2, ROS, PGI2, PGE2, TXA2, PGG2, Adrenic acid, Arachidonic acid, Membrane phospholipids, PGD2, cAMP, 15d-PGJ2, PGF2a, Ca²⁺, LTB4, 5-HPETE, LTD4, LTA4, LTE4, LTC4

This is the pathway: Prostaglandin and leukotriene metabolism in senescence
Organism: Pan troglodytes. WikiPathways WP5122.
This pathway was inferred from Homo sapiens pathway WP5122.gpml (WP5122_r139949) with a 97.0% conversion rate.
Classified as: leukotriene metabolic pathway; cellular senescence pathway; aging pathway; prostaglandin metabolic pathway

Prostaglandins are active lipid molecules that are shown to have a great impact on cellular senescence (Wiley et al., 2021). Prostaglandins are derived from arachidonic acid, which is cleaved by the enzyme cytosolic phospholipase A2 (cPLA2) from the membrane phospholipids (Yang et al., 2011). 

The cyclooxygenase 2 (COX-2)-prostaglandin E2 (PGE2) pathway takes part in the induction, as well as the maintenance of senescence. COX-2 is the inducing enzyme which causes the conversion of AA into PGH2 and PGG2, which are then readily converted into PGF2⍺, PGD2, PGE2, PGI2, and TxA2 through prostaglandin synthases (Cormenier et al., 2017; Martien et al., 2013). The produced active prostaglandins can then act on intracellular receptors and trigger a downward signalling cascade, leading to the stimulation or inhibition of cAMP or the stimulation of Ca²⁺. The cAMP-dependent pathway leads to the stimulation of the insulin-like growth factor binding protein 5 (IGFBP5) production, which then also activates p53. P53 activation reinforces senescence by stimulating the expression of COX mRNA, thus creating a positive feedback loop (Yang et al., 2011).

Two important active prostaglandins, namely dihomo-15d-PGJ2 and 15d-PGJ2 are highly elevated in senescent cells and induce COX-1 and 2, PTGES and PTGDS production through the activation of RAS and subsequently p53, reinforcing the positive feedback loop. Dihomo-15d-PGJ2 is the most highly elevated senescence-associated prostaglandin and is produced by the elongation of arachidonic acid into adrenic acid, which is then enzymatically converted to yield the prostaglandin. 15d-PGJ2 on the other hand is produced through the dehydration of the active prostaglandin PGD2. In addition, RAS stimulates the secretion of SASP factors, which can consequently affect surrounding cells (Wiley et al., 2021).

Leukotrienes play an important role in the pathogenesis of inflammation. Just like prostaglandins, leukotrienes are synthesized from arachidonic acid that was cleaved from the membrane phospholipids (Wiley et al., 2019). ALOX12, ALOX15, ALOX5AP, LTC4S, LTA4H, ALOX15B and ALOX5, which are enzymes that conversion of arachidonic acid to either leukotriene A4 (LT4A) or Arachidonic acid 5-hydroperoxide (5-HPETE), are upregulated in senescence (Wiley et al., 2019; Häfner et al., 2019). The produced LTA4 can be converted into LTB4 or LTC4. LTC4 can then be consecutively cleaved into LTD4 and LTE4 (Suryadevara et al., 2020). All the mentioned leukotrienes are increased in cellular senescence and are thought to be part of the SASP (Lin & Xu, 2020).

LTD4 is of particular importance in cellular senescence due to its increased interaction with the cysteinyl leukotriene receptor 1 (CysLT1R) (Wei et al., 2018; Song et al., 2019). This interaction has various consequences, such as the release of intracellular Ca²⁺, an increase of p21 and it also inhibits sirtuin 1 (SIRT1). SIRT1 regulates the cell cycle by inhibiting the phosphorylation of p53 and the release of various cytokines (Wei et al., 2018).  Therefore, it increases the release of pro-inflammatory cytokines and induce cellular senescence via the activation of p53 (Song et al., 2019).

ALOX5 contributes to an increase in reactive oxygen species (ROS) (Catalano et al., 2005; Menna et al., 2010). These ROS are thought to activate p53 which binds to ALOX5 and further increases its action (Häfner et al., 2019). Moreover, ALOX5 uses Ca²⁺ as a cofactor and its increased intracellular concentration further promotes ALOX5's action (Menna et al., 2010). LTB4 is also stimulates the production of ROS. ALOX5 then stimulates the phosphorylation of p53 and activates p21 (Menna et al., 2010; Catalano et al., 2005). This then causes the dephosphorylation of the retinoblastoma protein (RB1). As a consequence, senescence is induced (Catalano et al., 2005).

Linked pathways: Senescence; Senescence associated secretory phenotype
Diagram labels: RAS; Extracellular
Notes on components:
- ADCY3: "Adenylate cyclase" originally
- PLA2G4A: "Cytosolic phospholipase A2" originally
- GNAS: "Gs" originally
- PLA2G4A {P}: "Cytosolic phospholipase A2" originally
- PTGER2: "EP2 (extracellular)" originally
- PTGS1: "COX-1" originally
- MAPK11: "p38 MAPK" originally
- PTGS2: "COX-2" originally
- PTGDS: "PGD synthase" originally
- PTGIS: "PGI synthase" originally
- TBXAS1: "TxA synthase" originally
- PRXL2B: "PGF synthase" originally
- PTGER1: "EP1 (extracellular)" originally
- PTGER3: "EP3 (extracellular)" originally
- PTGER4: "EP4 (extracellular)" originally
- GNAI1: "Gi" originally
- GNAQ: "Gq" originally
- CDKN1A: "p21" originally
References:
- Suryadevara V et al. (2020) Lipid Mediators Regulate Pulmonary Fibrosis: Potential Mechanisms and Signaling Pathways. Int J Mol Sci. PMID 32549377
- Wiley CD et al. (2019) Secretion of leukotrienes by senescent lung fibroblasts promotes pulmonary fibrosis. JCI Insight. PMID 31687975
- Yang HH et al. (2011) Involvement of IGF binding protein 5 in prostaglandin E(2)-induced cellular senescence in human fibroblasts. Biogerontology. PMID 21191810
- Menna C et al. (2010) Lipoxygenase inhibitors for cancer prevention: promises and risks. Curr Pharm Des. PMID 20388082
- Lin Y et al. (2020) Fibroblast Senescence in Idiopathic Pulmonary Fibrosis. Front Cell Dev Biol. PMID 33324646
- Cormenier J et al. (2018) The ATF6α arm of the Unfolded Protein Response mediates replicative senescence in human fibroblasts through a COX2/prostaglandin E2intracrine pathway. Mech Ageing Dev. PMID 28803844
- Häfner AK et al. (2019) Beyond leukotriene formation-The noncanonical functions of 5-lipoxygenase. Prostaglandins Other Lipid Mediat. PMID 30930090
- Catalano A et al. (2005) 5-Lipoxygenase regulates senescence-like growth arrest by promoting ROS-dependent p53 activation. EMBO J. PMID 15616590
- Wiley CD et al. (2021) Oxylipin biosynthesis reinforces cellular senescence and allows detection of senolysis. Cell Metab. PMID 33811820
- Wei J et al. (2018) Leukotriene D4 induces cellular senescence in osteoblasts. Int Immunopharmacol. PMID 29587204